One subsystem of EMBL GEMs Thermocrispum municipale DSM 44069, a genome-scale metabolic model of Thermocrispum municipale DSM 44069: 5 reactions and 9 genes.
The model file names no subsystems; reactions are grouped by the subsystem or pathway that their identifiers have in BiGG, VMH, KEGG or MetaCyc, so a group may be only a fragment of its pathway.

- L-Alanine <-> D-Alanine in the cytosol. Alanine racemase (EC 5.1.1.1), encoded by WP_028852131.1.
- D-Alanine + FAD + H2O -> FADH2 + Ammonium + Pyruvate in the cytosol. D-Amino acid dehydrogenase (EC 1.4.99.1), encoded by WP_028850821.1.
- L-Aspartate + ATP + L-Glutamine + H2O -> AMP + L-Asparagine + L-Glutamate + H+ + Diphosphate in the cytosol. Asparagine synthase (glutamine-hydrolysing) (EC 6.3.5.4), encoded by WP_028849199.1 or WP_028850355.1.
- 2-Oxoglutarate + L-Aspartate <-> L-Glutamate + Oxaloacetate in the cytosol. Aspartate transaminase (EC 2.6.1.1), encoded by WP_028852044.1 or WP_043661040.1 or WP_052345057.1 or WP_084612503.1.
- L-Aspartate + H2O + O2 -> Hydrogen peroxide + Ammonium + Oxaloacetate in the cytosol. L-aspartate oxidase (EC 1.4.3.2), encoded by WP_028850377.1.

Subsystem: Alanine and Aspartate Metabolism